# Glyoxylate and dicarboxylate metabolism - Priestia sp. MF3
KEGG pathway prie00630
Organism: Priestia sp. MF3 (Prokaryotes > Bacteria > Bacilli > Priestia)
Projected from a reference pathway through KEGG orthologs, so not all of it need apply to this organism.
Only part of this genome's gene assignments is listed here.
Class: Metabolism > Carbohydrate metabolism

## Reactions
Glycine => Ammonia. Glycine + Tetrahydrofolate + NAD+ <=> 5,10-Methylenetetrahydrofolate + Ammonia + CO2 + NADH + H+ (R01221, EC 1.4.1.27). Catalysed by dihydrolipoyl dehydrogenase: lpdA (ACN5XJ_06865), lpdA (ACN5XJ_09410), lpdA (ACN5XJ_22055); glycine cleavage system T protein (aminomethyltransferase): gcvT (ACN5XJ_22285).
Acetyl-CoA + Oxaloacetate <=> Citrate. Citrate + CoA <=> Acetyl-CoA + H2O + Oxaloacetate (R00351, EC 2.3.3.5). Catalysed by 2-methylcitrate synthase: citZ (ACN5XJ_23720).
Isocitrate => Glyoxylate. Isocitrate <=> Succinate + Glyoxylate (R00479, EC 4.1.3.1). Catalysed by isocitrate/methylisocitrate lyase: aceA (ACN5XJ_03265).
Glycolaldehyde <=> Glycolate. Glycolaldehyde + NAD+ + H2O <=> Glycolate + NADH + H+ (R01333, EC 1.2.1.21). Catalysed by lactaldehyde dehydrogenase / glycolaldehyde dehydrogenase: aldA (ACN5XJ_11195).
L-Glutamate => L-Glutamine. ATP + L-Glutamate + Ammonia <=> ADP + Orthophosphate + L-Glutamine (R00253, EC 6.3.1.2). Catalysed by glutamine synthetase: glnA (ACN5XJ_20335).
D-Glycerate <=> 2-Hydroxy-3-oxopropanoate. D-Glycerate + NAD+ <=> 2-Hydroxy-3-oxopropanoate + NADH + H+ (R01745, EC 1.1.1.60). Catalysed by 2-hydroxy-3-oxopropionate reductase: garR (ACN5XJ_05865).
D-Glycerate <=> 2-Hydroxy-3-oxopropanoate. D-Glycerate + NADP+ <=> 2-Hydroxy-3-oxopropanoate + NADPH + H+ (R01747, EC 1.1.1.60). Catalysed by 2-hydroxy-3-oxopropionate reductase: garR.
Acetate => Acetyl-CoA. ATP + Acetate + CoA <=> AMP + Diphosphate + Acetyl-CoA (R00235, EC 6.2.1.1). Catalysed by acetyl-CoA synthetase: mbcS (ACN5XJ_12200), acsA (ACN5XJ_23930).
N-Formylderivatives => Formate. 10-Formyltetrahydrofolate + H2O <=> Formate + Tetrahydrofolate (R00944, EC 3.5.1.10). Catalysed by formyltetrahydrofolate deformylase: purU (ACN5XJ_20135).

## Modules complete in this genome
Glyoxylate cycle (M00012)
